Organism: Actinomadura decatromicini. Proteins placed by automatic annotation (unreviewed entries).

Sub-pathway: UMP from uracil
Step 1 of 1: uracil phosphoribosyltransferase (EC 2.4.2.9). Genes: upp (FXF68_09425, A0A5D3FRS4)
  UMP + diphosphate = 5-phospho-alpha-D-ribose 1-diphosphate + uracil [RHEA:13017]

Pathway: UMP biosynthesis via salvage pathway (pyrimidine metabolism) in Actinomadura decatromicini.
